# Appl1
Organism: Rattus norvegicus (translated from human by orthology)
Identifier: D3ZWA8

Regulation collected from pathway and interaction resources:
Akt1 (RAC-alpha serine/threonine-protein kinase) activates Appl1 [CancerCellMap, HINT, HPRD, InnateDB, Lit-BM-17, NetPath, PhosphoPoint, Wang; PMID 12621049, 10490823, 25241761, 25814554]
A0A3B0IT73 activates Appl1 [REACH, Sparser, Wang; PMID 24813896, 30602666]
A6ICB9 activates Appl1 [BioGRID, HINT, HPRD, KEGG, Lit-BM-17, SIGNOR; PMID 23762377, 16622416]
Prkaca acts on Appl1 [PhosphoSite, iPTMnet; PMID 17765681, 29212031]
A6IL82 activates Appl1 [Lit-BM-17, SIGNOR; PMID 16622416]
A6J4J4 acts on Appl1 [SPIKE; PMID 17525332]
Egfr acts on Appl1 [DOMINO, PhosphoPoint, SPIKE; PMID 16273093]
Prkca acts on Appl1 [PhosphoSite, iPTMnet; PMID 20095645]
Signalling regulators without a cited paper, each activates Appl1: Prkab1 [Wang]
A0A0G2JSI8 induces transcription of Appl1 [ExTRI, HTRIdb; PMID 12621049, 20610535]
Binding partners, no direction known: A0A0G2JSI8 [CancerCellMap, Cui2007, NetPath, Wang; PMID 12621049]; Appl1 [DIP, DOMINO, HINT, HuRI, IntAct, Lit-BM-17, NetPath; PMID 17502098, 17581628, 18034774, 35271311, 25416956, 31515488, 32296183, 12621049, 15016378]; Appl2 [HINT, HPRD, HuRI, InnateDB, IntAct, Lit-BM-17, SPIKE; PMID 17030088, 18034774, 24879834, 33961781, 35271311, 16189514, 15016378, 23414517, 25416956, 28514442, 31515488, 32296183]; Fars2 [HuRI, IntAct; PMID 25416956, 31515488, 32296183]; Fshr [HINT, HPRD, InnateDB, Lit-BM-17, NetPath; PMID 15070827, 15196694]; Hdac1 [HINT, Lit-BM-17; PMID 15016378, 19686092, 25241761]; Mta2 [Cui2007, HPRD, NetPath, Wang; PMID 15016378]; Pik3ca [HPRD, InnateDB; PMID 10490823]; Rab5a [Cui2007, HINT, HPRD, HuRI, IntAct, Lit-BM-17, SPIKE, Wang; PMID 15016378, 17581628, 18034774, 32296183, 16622416]; Rab5a [Cui2007, HINT, HPRD, HuRI, IntAct, Lit-BM-17, SPIKE, Wang; PMID 15016378, 17581628, 18034774, 32296183, 16622416]; Rbbp7 [Cui2007, HPRD, NetPath, Wang; PMID 15016378]; Traf2 [HPRD, IntAct, SPIKE; PMID 16189514, 25241761, 31515488]